One subsystem of Gut microbiome atlas model msp_1253, a genome-scale metabolic model of unclassified Clostridiales 2 (metagenomic species pangenome msp_1253): 10 reactions.
The model file names no subsystems; reactions are grouped by the subsystem or pathway that their identifiers have in BiGG, VMH, KEGG or MetaCyc, so a group may be only a fragment of its pathway.

1. ATP:4-amino-5-hydroxymethyl-2-methylpyrimidine 5-phosphotransferase, EC 2.7.1.49
   ATP + Toxopyrimidine → ADP + 4-Amino-5-phosphomethyl-2-methylpyrimidine  (cytosol)

2. ATP:4-amino-2-methyl-5-phosphomethylpyrimidine phosphotransferase, EC 2.7.4.7
   ATP + 4-Amino-5-phosphomethyl-2-methylpyrimidine ⇌ ADP + 4-Amino-2-methyl-5-diphosphomethylpyrimidine  (cytosol)

3. 2-Methyl-4-amino-5-hydroxymethylpyrimidine-diphosphate:4-methyl-5-, EC 2.5.1.3
   H+ + 4-Methyl-5--2-phosphoethyl-thiazole + 4-Amino-2-methyl-5-diphosphomethylpyrimidine ⇌ PPi + Thiamine phosphate  (cytosol)

4. thiamin phosphatase, extracellular, EC 3.1.3.-, 3.1.3.2
   H2O + Thiamine phosphate → Phosphate + H+ + Thiamin  (cytosol)

5. ATP:thiamin pyrophosphotransferase, EC 2.7.6.2
   ATP + Thiamin → AMP + TPP  (cytosol)

6. Thiamin diphosphate phosphohydrolase, EC 3.6.1.15
   H2O + TPP → Phosphate + H+ + Thiamine phosphate  (cytosol)

7. ATP:thiamin pyrophosphotransferase, EC 2.7.4.15, 2.7.6.2
   ATP + TPP ⇌ ADP + Thiamin triphosphate  (cytosol)

8. ATP:4-methyl-5-(2-hydroxyethyl)-thiazole 2-phosphotransferase, EC 2.7.1.50
   ATP + 4-Methyl-5--2-hydroxyethyl-thiazole → ADP + 4-Methyl-5--2-phosphoethyl-thiazole  (cytosol)

9. 1-Deoxy-D-xylulose-5-phosphate pyruvate-lyase (carboxylating), EC 2.2.1.7
   Pyruvate + H+ + Glyceraldehyde3-phosphate → CO2 + 1-deoxy-D-xylulose5-phosphate  (cytosol)

10. L-cysteine:[ThiI] sulfurtransferase, EC 2.8.1.7
   L-Cysteine + C15811 ⇌ L-Alanine + C15812  (cytosol)

Subsystem: Thiamine metabolism